Path2Models BMID000000140588: Purine metabolism
Organism: Frankia sp. (strain EAN1pec)
91 reactions and 147 genes.
The model assigns no subsystems; reactions are grouped by the KEGG pathway of their KEGG reaction, so a group may be only a fragment of its pathway. Arrows are two-way because the pipeline did not curate directions.

reaction | equation | compartment | EC | gene rule | PMID
MNXR4545_i: ATP:pyruvate 2-O-phosphotransferase | pyruvate + ATP ⇌ H(+) + ADP + phosphoenolpyruvate | intracellular | 2.7.1.40 | Franean1_2211 or Franean1_5270 or Franean1_6941 or MetaCyc_GHPI_2232_MONOMER | -
MNXR59149_i: GTP:pyruvate 2-O-phosphotransferase | H(+) + pyruvate + GTP ⇌ H(+) + GDP(2-) + phosphoenolpyruvate | intracellular | 2.7.1.40 | Franean1_2211 or Franean1_5270 | -
MNXR55888_i: 2'-Deoxyguanosine 5'-diphosphate:oxidized-thioredoxin 2'-oxidoreductase | thioredoxin + GDP(2-) ⇌ thioredoxin disulfide + H2O + dGDP | intracellular | 1.17.4.1 | Franean1_1235 or MetaCyc_GHPI_2629_MONOMER | -
MNXR55214_i: ATP:dGMP phosphotransferase | dGDP + ADP ⇌ ATP + dGMP(2-) | intracellular | 2.7.4.12, 2.7.4.8 | Franean1_1713 | -
MNXR3881_i: 2'-Deoxyguanosine 5'-monophosphate phosphohydrolase | H2O + dGMP(2-) ⇌ 2'-deoxyguanosine + phosphate | intracellular | 3.1.3.2, 3.1.3.31, 3.1.3.5, 3.1.3.6, 3.6.1.11 | Franean1_0610 | -
MNXR4525_i: Deoxyguanosine:orthophosphate ribosyltransferase | guanine + 2-deoxy-alpha-D-ribose 1-phosphate(2-) ⇌ 2'-deoxyguanosine + phosphate | intracellular | 2.4.2.1, 2.4.2.4 | Franean1_5925 | -
MNXR3905_i: dGTP triphosphohydrolase | H2O + dGTP(3-) ⇌ H(+) + triphosphate(4-) + 2'-deoxyguanosine | intracellular | 3.1.5.1 | Franean1_2127 | -
MNXR1527_i: ATP:deoxyguanosine 5'-phosphotransferase | H(+) + dGMP(2-) + ADP ⇌ ATP + 2'-deoxyguanosine | intracellular | 2.7.1.113, 2.7.1.74 | Franean1_0610 | -
MNXR3894_i: 2'-Deoxyguanosine 5'-triphosphate diphosphohydrolase | H2O + dGTP(3-) ⇌ H(+) + diphosphate(3-) + dGMP(2-) | intracellular | 3.5.4.25, 3.6.1.-, 3.6.1.19, 3.6.1.23, 3.6.1.55, 3.6.1.56 | Franean1_0805 or Franean1_2602 or Franean1_5651 | -
MNXR55597_i: 5-phosphoribosylamine:diphosphate phospho-alpha-D-ribosyltransferase (glutamate-amidating) | H2O + L-glutamine zwitterion + 5-phosphoribosyl diphosphate ⇌ diphosphate(3-) + 5-phosphonato-D-ribosylaminium(1-) + L-glutamate | intracellular | 2.4.2.14 | Franean1_7210 or MetaCyc_GHPI_7246_MONOMER | -
MNXR32727_i: Xanthosine-5'-phosphate:L-glutamine amido-ligase (AMP-forming) | H2O + 5'-xanthylate(2-) + ATP + L-glutamine zwitterion ⇌ 2 H(+) + diphosphate(3-) + GMP(3-) + AMP + L-glutamate | intracellular | 6.3.4.1, 6.3.5.2 | Franean1_5989 or MetaCyc_GHPI_254_MONOMER or MetaCyc_GHPI_2419_MONOMER or MetaCyc_GHPI_4095_MONOMER or MetaCyc_GHPI_4428_MONOMER or MetaCyc_GHPI_5164_MONOMER or MetaCyc_GHPI_6016_MONOMER or MetaCyc_GHPI_6564_MONOMER | -
MNXR55855_i: 5'-Phosphoribosylformylglycinamide:L-glutamine amido-ligase (ADP-forming) | H2O + ATP + L-glutamine zwitterion + N(2)-formyl-N(1)-(5-phospho-D-ribosyl)glycinamide(2-) ⇌ H(+) + 2-(Formamido)-N1-(5-prime-phosphoribosyl)acetamidine + ADP + L-glutamate + phosphate | intracellular | 6.3.5.3 | Franean1_0148 or Franean1_0155 or Franean1_0158 or MetaCyc_GHPI_151_MONOMER or MetaCyc_GHPI_158_MONOMER or MetaCyc_GHPI_161_MONOMER | -
MNXR55853_i: 2-(Formamido)-N1-(5-phosphoribosyl)acetamidine cyclo-ligase (ADP-forming) | H(+) + ATP + 2-(Formamido)-N1-(5-prime-phosphoribosyl)acetamidine ⇌ H(+) + 5-amino-1-(5-phosphonato-D-ribosyl)imidazol-3-ium + ADP + phosphate | intracellular | 6.3.3.1 | Franean1_7209 or MetaCyc_GHPI_7245_MONOMER | -
MNXR592_i: 1-(5-phospho-D-ribosyl)-5-amino-4-imidazolecarboxylate carboxy-lyase | 2 H(+) + 5-amino-1-(5-phosphonato-D-ribosyl)imidazole-4-carboxylate ⇌ CO(2) + 5-amino-1-(5-phosphonato-D-ribosyl)imidazol-3-ium | intracellular | 4.1.1.21 | MetaCyc_GHPI_210_MONOMER | -
MNXR5297_i: Urea amidohydrolase | 2 H(+) + urea + H2O ⇌ CO(2) + 2 NH4(+) | intracellular | 3.5.1.5 | Franean1_5693 or Franean1_5694 or Franean1_5695 or MetaCyc_GHPI_5720_MONOMER or MetaCyc_GHPI_5721_MONOMER or MetaCyc_GHPI_5722_MONOMER | -
MNXR1064_i: ATP:carbamate phosphotransferase | 2 H(+) + carbamoyl phosphate(2-) + ADP ⇌ CO(2) + NH4(+) + ATP | intracellular | 2.7.2.2 | - | -
MNXR60197_i: 2-oxo-4-hydroxy-4-carboxy-5-ureidoimidazoline decarboxylase | H(+) + 5-hydroxy-2-oxo-4-ureido-2,5-dihydro-1H-imidazole-5-carboxylate ⇌ CO(2) + Allantoin | intracellular | 4.1.1.-, 4.1.1.n1 | - | -
MNXR55024_i: Allantoin amidohydrolase | H2O + Allantoin ⇌ H(+) + allantoate | intracellular | 3.5.2.5 | Franean1_5681 or MetaCyc_GHPI_5708_MONOMER | -
MNXR665_i: Allantoate amidinohydrolase | H2O + allantoate ⇌ urea + (-)-ureidoglycolate | intracellular | 3.5.3.4 | MetaCyc_GHPI_5707_MONOMER | -
MNXR1403_i: Deoxyadenosine aminohydrolase | H(+) + H2O + 2'-deoxyadenosine ⇌ NH4(+) + 2'-deoxyinosine | intracellular | 3.5.4.17, 3.5.4.4 | Franean1_2196 or Franean1_5933 or Franean1_6098 or MetaCyc_GHPI_2217_MONOMER or MetaCyc_GHPI_5268_MONOMER or MetaCyc_GHPI_5960_MONOMER or MetaCyc_GHPI_6129_MONOMER | -
MNXR4527_i: Deoxyinosine:orthophosphate ribosyltransferase | hypoxanthine + 2-deoxy-alpha-D-ribose 1-phosphate(2-) ⇌ phosphate + 2'-deoxyinosine | intracellular | 2.4.2.1, 2.4.2.4 | Franean1_5925 | -
MNXR466_i: Adenosine aminohydrolase | H(+) + H2O + adenosine ⇌ NH4(+) + inosine | intracellular | 3.5.4.4 | Franean1_2196 or Franean1_5933 or Franean1_6098 or MetaCyc_GHPI_2217_MONOMER or MetaCyc_GHPI_5268_MONOMER or MetaCyc_GHPI_5960_MONOMER or MetaCyc_GHPI_6129_MONOMER | -
MNXR3873_i: Inosine 5'-monophosphate phosphohydrolase | inosine + phosphate ⇌ IMP(2-) + H2O | intracellular | 3.1.3.1, 3.1.3.31, 3.1.3.5 | Franean1_0610 | -
MNXR54990_i: IMP:L-aspartate ligase (GDP-forming) | H(+) + IMP(2-) + L-aspartate(1-) + GTP ⇌ 2 H(+) + GDP(2-) + N(6)-(1,2-dicarboxylatoethyl)-AMP(4-) + phosphate | intracellular | 6.3.4.4 | Franean1_0211 or MetaCyc_GHPI_214_MONOMER | -
MNXR514_i: N6-(1,2-dicarboxyethyl)AMP AMP-lyase (fumarate-forming) | AMP + fumarate(2-) ⇌ N(6)-(1,2-dicarboxylatoethyl)-AMP(4-) | intracellular | 4.3.2.2 | Franean1_0206 or MetaCyc_GHPI_209_MONOMER | -
MNXR55568_i: ATP:GMP phosphotransferase | H(+) + GMP(3-) + ATP ⇌ GDP(2-) + ADP | intracellular | 2.7.4.8 | Franean1_1713 or MetaCyc_GHPI_1729_MONOMER | -
MNXR59154_i: polyribonucleotide:phosphate guanylyltransferase | A 3'-phosphopolynucleotide + phosphate ⇌ GDP(2-) + A 3'-phosphopolynucleotide | intracellular | 2.7.7.8 | Franean1_1189 | -
MNXR59152_i: polyribonucleotide:phosphate adenylyltransferase | A 3'-phosphopolynucleotide + phosphate ⇌ A 3'-phosphopolynucleotide + ADP | intracellular | 2.7.7.8 | Franean1_1189 | -
MNXR59150_i: ATP:polynucleotide adenylyltransferase | ATP + A 3'-phosphopolynucleotide ⇌ diphosphate(3-) + A 3'-phosphopolynucleotide | intracellular | 2.7.7.19, 2.7.7.48, 2.7.7.6 | Franean1_1714 or Franean1_6022 or Franean1_6056 or Franean1_6057 | -
MNXR59156_i: GTP:RNA guanylyltransferase (DNA-directed) | A 3'-phosphopolynucleotide + GTP ⇌ diphosphate(3-) + A 3'-phosphopolynucleotide | intracellular | 2.7.7.48, 2.7.7.6 | Franean1_1714 or Franean1_6022 or Franean1_6056 or Franean1_6057 | -
MNXR14582_i: Deoxyadenosine 5'-triphosphate:DNA deoxynucleotidyltransferase (DNA-directed) | diphosphate(3-) + DNA ⇌ dATP + DNA | intracellular | 2.7.7.7 | Franean1_0003 or Franean1_0307 or Franean1_1813 or Franean1_2043 or Franean1_2104 or Franean1_2376 or Franean1_2567 or Franean1_3759 or Franean1_4913 or Franean1_5047 or Franean1_5735 or Franean1_5871 or Franean1_6564 | -
MNXR55765_i: ATP:dADP phosphotransferase | ATP + dADP ⇌ dATP + ADP | intracellular | 2.7.4.6 | Franean1_5270 or Franean1_2211 or MetaCyc_GHPI_5291_MONOMER | -
MNXR59224_i: dATP:pyruvate 2-O-phosphotransferase | pyruvate + dATP ⇌ H(+) + dADP + phosphoenolpyruvate | intracellular | 2.7.1.40 | Franean1_2211 or Franean1_5270 | -
MNXR55886_i: 2'-Deoxyadenosine 5'-diphosphate:oxidized-thioredoxin 2'-oxidoreductase | thioredoxin + ADP ⇌ thioredoxin disulfide + H2O + dADP | intracellular | 1.17.4.1 | Franean1_1235 or MetaCyc_GHPI_2629_MONOMER or MetaCyc_GHPI_1253_MONOMER | -
MNXR55198_i: ATP:dAMP phosphotransferase | dADP + ADP ⇌ ATP + dAMP | intracellular | 2.7.4.11, 2.7.4.3 | Franean1_0839 or Franean1_1937 or Franean1_6028 | -
MNXR3879_i: 2'-Deoxyadenosine 5'-monophosphate phosphohydrolase | H2O + dAMP ⇌ 2'-deoxyadenosine + phosphate | intracellular | 3.1.3.5 | Franean1_0610 | -
MNXR4523_i: Deoxyadenosine:orthophosphate ribosyltransferase | adenine + 2-deoxy-alpha-D-ribose 1-phosphate(2-) ⇌ 2'-deoxyadenosine + phosphate | intracellular | 2.4.2.1, 2.4.2.4 | Franean1_5925 | -
MNXR1405_i: ATP:deoxyadenosine 5'-phosphotransferase | H(+) + dAMP + ADP ⇌ ATP + 2'-deoxyadenosine | intracellular | 2.7.1.74, 2.7.1.76 | Franean1_0610 | -
MNXR59293_i: dGTP:pyruvate 2-O-phosphotransferase | pyruvate + dGTP(3-) ⇌ H(+) + dGDP + phosphoenolpyruvate | intracellular | 2.7.1.40 | Franean1_2211 or Franean1_5270 | -
MNXR55762_i: ATP:dGDP phosphotransferase | H(+) + ATP + dGDP ⇌ dGTP(3-) + ADP | intracellular | 2.7.4.6 | Franean1_5270 or Franean1_2211 or MetaCyc_GHPI_5291_MONOMER | -
MNXR14583_i: Deoxyguanosine 5'-triphosphate:DNA deoxynucleotidyltransferase (DNA-directed) | diphosphate(3-) + DNA ⇌ dGTP(3-) + DNA | intracellular | 2.7.7.7 | Franean1_0003 or Franean1_0307 or Franean1_1813 or Franean1_2043 or Franean1_2104 or Franean1_2376 or Franean1_2567 or Franean1_3759 or Franean1_4913 or Franean1_5047 or Franean1_5735 or Franean1_5871 or Franean1_6564 | -
MNXR54984_i: AMP:diphosphate phospho-D-ribosyltransferase | adenine + 5-phosphoribosyl diphosphate ⇌ diphosphate(3-) + AMP | intracellular | 2.4.2.7, 2.4.2.8 | Franean1_5140 or MetaCyc_GHPI_5156_MONOMER | -
MNXR2788_i: Xanthosine-5'-phosphate:ammonia ligase (AMP-forming) | 2 H(+) + diphosphate(3-) + GMP(3-) + AMP ⇌ NH4(+) + 5'-xanthylate(2-) + ATP | intracellular | 6.3.4.1, 6.3.5.2 | Franean1_5989 or MetaCyc_GHPI_6016_MONOMER | -
MNXR473_i: Adenine aminohydrolase | H(+) + adenine + H2O ⇌ NH4(+) + hypoxanthine | intracellular | 3.5.4.2 | Franean1_5687 or MetaCyc_GHPI_5714_MONOMER | -
MNXR55640_i: IMP:diphosphate phospho-D-ribosyltransferase | hypoxanthine + 5-phosphoribosyl diphosphate ⇌ diphosphate(3-) + IMP(2-) | intracellular | 2.4.2.8 | Franean1_0299 or MetaCyc_GHPI_304_MONOMER | -
MNXR3100_i: IMP:NAD+ oxidoreductase | H(+) + NADH(2-) + 5'-xanthylate(2-) ⇌ IMP(2-) + H2O + NAD(+) | intracellular | 1.1.1.205 | Franean1_5997 or Franean1_5998 or MetaCyc_GHPI_6024_MONOMER | -
MNXR3904_i: Inosine 5'-triphosphate pyrophosphohydrolase | H2O + ITP(3-) ⇌ H(+) + diphosphate(3-) + IMP(2-) | intracellular | 3.6.1.-, 3.6.1.19, 3.6.1.8 | Franean1_0805 or Franean1_2602 or Franean1_5651 | -
MNXR3099_i: IMP 1,2-hydrolase (decyclizing) | IMP(2-) + H2O ⇌ 5-formamido-1-(5-phospho-D-ribosyl)imidazole-4-carboxamide(2-) | intracellular | 2.1.2.3, 3.5.4.10 | Franean1_5974 or MetaCyc_GHPI_6001_MONOMER | -
MNXR588_i: 10-Formyltetrahydrofolate:5'-phosphoribosyl-5-amino-4-imidazolecarboxamide formyltransferase | 10-formyltetrahydrofolate(2-) + 5-amino-1-(5-phospho-D-ribosyl)imidazole-4-carboxamide(2-) ⇌ 5-formamido-1-(5-phospho-D-ribosyl)imidazole-4-carboxamide(2-) + (6S)-5,6,7,8-tetrahydrofolate | intracellular | 2.1.2.3 | Franean1_5974 or MetaCyc_GHPI_6001_MONOMER | -
MNXR589_i: 5-formaminoimidazole-4-carboxamide-1-beta-D-ribofuranosyl 5'-monophosphate synthetase | ATP + 5-amino-1-(5-phospho-D-ribosyl)imidazole-4-carboxamide(2-) + formate ⇌ 5-formamido-1-(5-phospho-D-ribosyl)imidazole-4-carboxamide(2-) + ADP + phosphate | intracellular | 6.3.4.- | Franean1_5974 | -
MNXR2551_i: 10-Formyltetrahydrofolate:5'-phosphoribosylglycinamide formyltransferase | H(+) + N(2)-formyl-N(1)-(5-phospho-D-ribosyl)glycinamide(2-) + (6S)-5,6,7,8-tetrahydrofolate ⇌ 10-formyltetrahydrofolate(2-) + N(1)-(5-phospho-D-ribosyl)glycinamide(1-) | intracellular | 2.1.2.2 | Franean1_5974 or MetaCyc_GHPI_211_MONOMER | -
MNXR4421_i: 5-Phospho-D-ribosylamine:glycine ligase (ADP-forming) | H(+) + N(1)-(5-phospho-D-ribosyl)glycinamide(1-) + ADP + phosphate ⇌ glycine + ATP + 5-phosphonato-D-ribosylaminium(1-) | intracellular | 6.3.4.13 | Franean1_0208 or MetaCyc_GHPI_211_MONOMER | -
MNXR56494_i: 5'-Inosinate phosphoribohydrolase | hypoxanthine + D-ribose 5-phosphate ⇌ IMP(2-) + H2O | intracellular | 3.2.2.12 | Franean1_0299 | -
MNXR56050_i: XMP:pyrophosphate phosphoribosyltransferase | 9H-xanthine + 5-phosphoribosyl diphosphate ⇌ diphosphate(3-) + 5'-xanthylate(2-) | intracellular | 2.4.2.22, 2.4.2.8 | Franean1_0299 | -
MNXR55611_i: GMP:diphosphate 5-phospho-alpha-D-ribosyltransferase | guanine + 5-phosphoribosyl diphosphate ⇌ diphosphate(3-) + GMP(3-) | intracellular | 2.4.2.22, 2.4.2.7, 2.4.2.8 | Franean1_0299 or Franean1_5140 or MetaCyc_GHPI_304_MONOMER | -
MNXR3882_i: Guanosine 5'-monophosphate phosphohydrolase | guanosine + phosphate ⇌ GMP(3-) + H2O | intracellular | 3.1.3.1, 3.1.3.2, 3.1.3.25, 3.1.3.31, 3.1.3.5, 3.1.3.6, 3.6.1.11 | Franean1_0610 | -
MNXR3897_i: GTP diphosphohydrolase (diphosphate-forming) | H2O + GTP ⇌ H(+) + diphosphate(3-) + GMP(3-) | intracellular | 3.5.4.25, 3.6.1.19, 3.6.1.55, 3.6.1.8, 3.6.1.9 | Franean1_0805 or Franean1_2602 or Franean1_5651 | -
MNXR4764_i: ATP:sulfate adenylyltransferase | H(+) + ATP + sulfate ⇌ diphosphate(3-) + adenosine 5'-phosphosulfate | intracellular | 2.7.7.4 | Franean1_4225 or Franean1_4226 or Franean1_5171 or Franean1_6392 or Franean1_6393 or MetaCyc_GHPI_4243_MONOMER or MetaCyc_GHPI_6427_MONOMER or MetaCyc_GHPI_6078_MONOMER | -
MNXR513_i: ATP:adenylylsulfate 3'-phosphotransferase | H(+) + 3'-phosphoadenosine-5'-phosphosulfate + ADP ⇌ adenosine 5'-phosphosulfate + ATP | intracellular | 2.7.1.25 | Franean1_4225 or Franean1_6392 or Franean1_4224 or Franean1_5170 or Franean1_6391 or MetaCyc_GHPI_5191_MONOMER or MetaCyc_GHPI_4242_MONOMER or MetaCyc_GHPI_6426_MONOMER | -
MNXR3896_i: XTP pyrophosphohydrolase | H(+) + diphosphate(3-) + 5'-xanthylate(2-) ⇌ XTP(3-) + H2O | intracellular | 3.6.1.-, 3.6.1.19 | Franean1_0805 or Franean1_2602 or Franean1_5651 | -
MNXR55792_i: 2'-Deoxyinosine-5'-triphosphate pyrophosphohydrolase | dITP + H2O ⇌ H(+) + diphosphate(3-) + dIMP | intracellular | 3.6.1.-, 3.6.1.19 | Franean1_0805 or Franean1_2602 or Franean1_5651 | -
MNXR54985_i: 1-(5'-Phosphoribosyl)-5-amino-4-imidazolecarboxamide:pyrophosphate phosphoribosyltransferase | 5-phosphoribosyl diphosphate + 5-amino-4-imidazolecarboxyamide ⇌ diphosphate(3-) + 5-amino-1-(5-phospho-D-ribosyl)imidazole-4-carboxamide(2-) | intracellular | 2.4.2.7 | Franean1_5140 | -
MNXR515_i: 1-(5'-Phosphoribosyl)-5-amino-4-(N-succinocarboxamide)-imidazole AMP-lyase | (2S)-2-[5-amino-1-(5-O-phosphonato-beta-D-ribosyl)imidazole-4-carboxamido]succinate ⇌ 5-amino-1-(5-phospho-D-ribosyl)imidazole-4-carboxamide(2-) + fumarate(2-) | intracellular | 4.3.2.2 | Franean1_0206 or MetaCyc_GHPI_209_MONOMER | -
MNXR2843_i: GTP diphosphate-lyase (cyclizing; 3',5'-cyclic-GMP-forming) | diphosphate(3-) + 3',5'-cyclic GMP(1-) ⇌ GTP | intracellular | 4.6.1.1, 4.6.1.2 | MetaCyc_GHPI_335_MONOMER or MetaCyc_GHPI_404_MONOMER or MetaCyc_GHPI_6474_MONOMER or MetaCyc_GHPI_7314_MONOMER | -
MNXR485_i: ATP diphosphate-lyase (cyclizing; 3',5'-cyclic-AMP-forming) | ATP ⇌ diphosphate(3-) + 3',5'-cyclic AMP(1-) | intracellular | 4.6.1.1 | MetaCyc_GHPI_404_MONOMER or MetaCyc_GHPI_6474_MONOMER or MetaCyc_GHPI_7314_MONOMER | -
MNXR55843_i: guanosine-3',5'-bis(diphosphate) 3'-diphosphohydrolase | H(+) + guanosine 3',5'-bis(diphosphate) + H2O ⇌ diphosphate(3-) + GDP(2-) | intracellular | 3.1.7.2 | MetaCyc_GHPI_5154_MONOMER | -
MNXR55757_i: ATP:GDP phosphotransferase | H(+) + GTP + ADP ⇌ ATP + GDP(2-) | intracellular | 2.7.4.6, 2.7.4.8 | Franean1_5270 or Franean1_2211 or MetaCyc_GHPI_5291_MONOMER | -
MNXR55786_i: GTP phosphohydrolase | H(+) + H2O + GTP ⇌ H(+) + GDP(2-) + phosphate | intracellular | 3.6.1.15, 3.6.1.3, 3.6.1.5, 3.6.5.-, 3.6.5.1, 3.6.5.2, 3.6.5.3, 3.6.5.4, 3.6.5.5, 3.6.5.6, 3.6.5.n1 | MetaCyc_GHPI_970_MONOMER or MetaCyc_GHPI_5279_MONOMER or MetaCyc_GHPI_5090_MONOMER | -
MNXR3872_i: Xanthosine 5'-phosphate phosphohydrolase | H2O + 5'-xanthylate(2-) ⇌ xanthosine + phosphate | intracellular | 3.1.3.5 | Franean1_0610 | -
MNXR4528_i: Xanthosine:orthophosphate ribosyltransferase | 9H-xanthine + alpha-D-ribose 1-phosphate(2-) ⇌ xanthosine + phosphate | intracellular | 2.4.2.-, 2.4.2.1 | Franean1_5925 | -
MNXR8992_i: urate,NADH:oxygen oxidoreductase (5-hydroxyisourate forming) | H(+) + NADH(2-) + dioxygen + 7,9-dihydro-1H-purine-2,6,8(3H)-trione ⇌ 5-hydroxyisouric acid + H2O + NAD(+) | intracellular | 1.14.13.113 | Franean1_2243 | -
MNXR7357_i: Urate:oxygen oxidoreductase | H2O + dioxygen + 7,9-dihydro-1H-purine-2,6,8(3H)-trione ⇌ 5-hydroxyisouric acid + hydrogen peroxide | intracellular | 1.7.3.3 | Franean1_2243 | -
MNXR8375_i: 5-hydroxyisourate amidohydrolase | H(+) + 5-hydroxy-2-oxo-4-ureido-2,5-dihydro-1H-imidazole-5-carboxylate ⇌ 5-hydroxyisouric acid + H2O | intracellular | 3.5.2.17 | Franean1_5679 or MetaCyc_GHPI_5706_MONOMER | -
MNXR4526_i: inosine:phosphate alpha-D-ribosyltransferase | hypoxanthine + alpha-D-ribose 1-phosphate(2-) ⇌ inosine + phosphate | intracellular | 2.4.2.1, 2.4.2.15, 2.4.2.44 | Franean1_5925 | -
MNXR55861_i: ATP:D-ribose-5-phosphate diphosphotransferase | H(+) + AMP + 5-phosphoribosyl diphosphate ⇌ ATP + D-ribose 5-phosphate | intracellular | 2.7.6.1 | Franean1_0769 or MetaCyc_GHPI_779_MONOMER | -
MNXR55844_i: D-Ribose 1,5-phosphomutase | alpha-D-ribose 1-phosphate(2-) ⇌ D-ribose 5-phosphate | intracellular | 5.4.2.2, 5.4.2.7 | Franean1_5250 | -
MNXR54983_i: ADP-ribose ribophosphohydrolase | H2O + ADP-D-ribose ⇌ 2 H(+) + AMP + D-ribose 5-phosphate | intracellular | 3.6.1.-, 3.6.1.13, 3.6.1.21, 3.6.1.53 | Franean1_1755 or Franean1_5218 | -
MNXR4425_i: 1-(5-Phosphoribosyl)-5-amino-4-carboxyimidazole:L-aspartate ligase (ADP-forming) | H(+) + (2S)-2-[5-amino-1-(5-O-phosphonato-beta-D-ribosyl)imidazole-4-carboxamido]succinate + ADP + phosphate ⇌ ATP + L-aspartate(1-) + 5-amino-1-(5-phosphonato-D-ribosyl)imidazole-4-carboxylate | intracellular | 6.3.2.6 | Franean1_0202 or MetaCyc_GHPI_205_MONOMER | -
MNXR591_i: 5-carboxyamino-1-(5-phospho-D-ribosyl)imidazole carboxymutase | 5-amino-1-(5-phosphonato-D-ribosyl)imidazole-4-carboxylate ⇌ 5-carboxylatoamino-1-(5-O-phosphonato-D-ribosyl)imidazole(3-) | intracellular | 5.4.99.18 | Franean1_0207 | -
MNXR883_i: ATP:ADP phosphatransferase | ATP + ADP ⇌ ATP + ADP | intracellular | 2.4.2.12, 2.7.4.6, 3.6.4.10 | Franean1_5270 or Franean1_2211 | -
MNXR479_i: ATP:AMP phosphotransferase | AMP + ATP ⇌ 2 ADP | intracellular | 2.7.4.3 | Franean1_0839 or Franean1_1937 or Franean1_6028 or MetaCyc_GHPI_851_MONOMER or MetaCyc_GHPI_1957_MONOMER or MetaCyc_GHPI_3526_MONOMER or MetaCyc_GHPI_6055_MONOMER | -
MNXR486_i: ATP:adenosine 5'-phosphotransferase | H(+) + AMP + ADP ⇌ adenosine + ATP | intracellular | 2.7.1.20, 2.7.1.74 | Franean1_1798 or Franean1_0610 or MetaCyc_GHPI_1817_MONOMER | -
MNXR3880_i: Adenosine 5'-monophosphate phosphohydrolase | adenosine + phosphate ⇌ AMP + H2O | intracellular | 3.1.3.1, 3.1.3.2, 3.1.3.31, 3.1.3.5, 3.1.3.6, 3.6.1.11, 3.6.1.5, 3.6.1.9 | Franean1_0610 or Franean1_1798 | -
MNXR4522_i: Adenosine:phosphate alpha-D-ribosyltransferase | adenosine + phosphate ⇌ adenine + alpha-D-ribose 1-phosphate(2-) | intracellular | 2.4.2.1, 2.4.2.28 | Franean1_5925 | -
MNXR56080_i: Adenosine ribohydrolase | H2O + adenosine ⇌ adenine + beta-D-ribose | intracellular | 3.2.2.1, 3.2.2.7, 3.2.2.8 | Franean1_5925 | -
MNXR4524_i: guanosine:phosphate alpha-D-ribosyltransferase | guanine + alpha-D-ribose 1-phosphate(2-) ⇌ guanosine + phosphate | intracellular | 2.4.2.1, 2.4.2.15 | Franean1_5925 | -
MNXR55766_i: ATP:IDP phosphotransferase | H(+) + ATP + IDP ⇌ ITP(3-) + ADP | intracellular | 2.7.4.6 | Franean1_5270 | -
MNXR55609_i: guanosine 3'-diphosphate 5'-triphosphate 5'-phosphohydrolase | 2 H(+) + guanosine 3',5'-bis(diphosphate) + phosphate ⇌ H(+) + guanosine 3'-diphosphate 5'-triphosphate + H2O | intracellular | 3.6.1.11, 3.6.1.40 | Franean1_0810 or Franean1_6144 | -
MNXR55610_i: ATP:GTP 3'-diphosphotransferase | H(+) + AMP + guanosine 3'-diphosphate 5'-triphosphate ⇌ ATP + GTP | intracellular | 2.7.6.5 | Franean1_5138 or Franean1_5139 or MetaCyc_GHPI_5154_MONOMER or MetaCyc_GHPI_5155_MONOMER | -
MNXR55758_i: ATP:dIDP phosphotransferase | dIDP + ATP ⇌ dITP + ADP | intracellular | 2.7.4.6 | Franean1_5270 | -
MNXR892_i: ATP phosphohydrolase | H2O + ATP ⇌ H(+) + ADP + phosphate | intracellular | 3.6.3.6 | MetaCyc_GHPI_5647_MONOMER or MetaCyc_GHPI_1004_MONOMER or MetaCyc_GHPI_193_MONOMER or MetaCyc_GHPI_232_MONOMER or MetaCyc_GHPI_643_MONOMER or MetaCyc_GHPI_1568_MONOMER or MetaCyc_GHPI_3816_MONOMER or MetaCyc_GHPI_4266_MONOMER or MetaCyc_GHPI_5124_MONOMER or MetaCyc_GHPI_5145_MONOMER or MetaCyc_GHPI_5276_MONOMER or MetaCyc_GHPI_5873_MONOMER or MetaCyc_GHPI_6229_MONOMER or MetaCyc_GHPI_6770_MONOMER | -